# Streptomycin biosynthesis - Actinopolyspora erythraea
KEGG pathway aey00521
Organism: Actinopolyspora erythraea (Prokaryotes > Bacteria > Actinomycetota > Actinopolyspora)
The steps and any description are KEGG's general ones. This genome's genes are matched to them by orthology.
Only part of this genome's gene assignments is listed here.
Class: Metabolism > Biosynthesis of other secondary metabolites

Streptomycin is an aminocyclitol-aminoglycoside antibiotic produced by Streptomyces griseus. Streptomycin consists of aminocyclitol (streptidine), 6-deoxyhexose (streptose), and N-methyl-L-glucosamine moieties, which are formed by independent biosynthetic pathways. All of the moieties are derived from D-glucose. The streptidine moiety is synthesized via myo-inositol, which is then oxidized at C-1 and transaminated to give scyllo-inosamine. After phosphorylation, the compound is transamidinated by arginine. The same procedure is repeated at the C-3 position. The streptose moiety is made from D-glucose via a dTDP-glucose pathway. The exact biosynthetic route for the N-methyl-L-glucosamine moiety is unknown, though the biosynthetic gene cluster have been proposed.

## dTDP-L-Rha biosynthesis, Glc-1P => dTDP-L-Rha (module M00793, partly present)
(1) D-Glucose 1-phosphate => dTDP-glucose. dTTP + D-Glucose 1-phosphate <=> Diphosphate + dTDP-glucose (R02328, EC 2.7.7.24). Catalysed by glucose-1-phosphate thymidylyltransferase: rfbA (CDG81_20380).
(2) dTDP-glucose => dTDP-4-oxo-6-deoxy-D-glucose. dTDP-glucose <=> dTDP-4-oxo-6-deoxy-D-glucose + H2O (R06513, EC 4.2.1.46). Catalysed by dTDP-glucose 4,6-dehydratase: rfbB (CDG81_04085).
(3) dTDP-4-oxo-6-deoxy-D-glucose => dTDP-4-dehydro-beta-L-rhamnose. Reaction R06514.
(4) dTDP-4-dehydro-beta-L-rhamnose => dTDP-L-rhamnose. dTDP-L-rhamnose + NADP+ <=> dTDP-4-dehydro-beta-L-rhamnose + NADPH + H+ (R02777, EC 1.1.1.133). Catalysed by dTDP-4-dehydrorhamnose reductase: rfbD (CDG81_04090).
